Organism: Candidatus Brocadia fulgida. Proteins placed by automatic annotation (unreviewed entries).

Sub-pathway: glycine from L-serine
Step 1 of 1: glycine hydroxymethyltransferase (EC 2.1.2.1). Genes: glyA (BROFUL_03413, A0A0M2UPS7)
  (6R)-5,10-methylene-5,6,7,8-tetrahydrofolate + glycine + H2O = (6S)-5,6,7,8-tetrahydrofolate + L-serine [RHEA:15481]

Pathway: glycine biosynthesis (amino-acid biosynthesis) in Candidatus Brocadia fulgida.
